MapMan bin: Nucleotide metabolism > pyrimidines > phosphotransfers
Species: Amborella trichopoda
Database: MapMan bin assignment (PLAZA 5.0)
Identifier: 6.2.3
Parent bin: Nucleotide metabolism > pyrimidines
Child terms with annotated genes: Nucleotide metabolism > pyrimidines > phosphotransfers > uridylate kinase (3); Nucleotide metabolism > pyrimidines > phosphotransfers > plastidial UMP kinase (PUMPKIN) (1)

Nucleotide metabolism > pyrimidines > phosphotransfers > uridylate kinase (3):
ATR0064G067, ATR0691G073, ATR0317G091

Nucleotide metabolism > pyrimidines > phosphotransfers > plastidial UMP kinase (PUMPKIN) (1):
ATR0772G217
